Pseudomonas chlororaphis subsp. aurantiaca PCM 2210
===================================================

Carbohydrate-active enzymes of this genome, by CAZy family (locus or protein name [GenBank protein]).
Taxonomy ID: 86192
Lineage: cellular organisms; Bacteria; Pseudomonadati; Pseudomonadota; Gammaproteobacteria; Pseudomonadales; Pseudomonadaceae; Pseudomonas; Pseudomonas chlororaphis group; Pseudomonas chlororaphis
Glycoside Hydrolases (GH) in 34 proteins; GlycosylTransferases (GT) in 53 proteins; Polysaccharide Lyases (PL) in 2 proteins; Carbohydrate Esterases (CE) in 4 proteins; Auxiliary Activitys (AA) in 3 proteins; Carbohydrate-Binding Modules (CBM) in 10 proteins

GH3 (2): C4K16_1378 [AZD71755.1]; C4K16_1983 [AZD72353.1]
GH13 (3): C4K16_2847 [AZD73207.1]; C4K16_2846 [AZD73206.1]; C4K16_2854 [AZD73214.1]
GH15 (1): C4K16_4229 [AZD74580.1]
GH17 (1): C4K16_1718 [AZD72093.1]
GH17+GT2 (1): C4K16_1172 [AZD71551.1]
GH18 (1): C4K16_3351 [AZD73711.1]
GH18+CBM12 (1): C4K16_2068 [AZD72429.1]
GH19 (2): C4K16_3511 (fragment) [AZD73870.1]; C4K16_1258 [AZD71637.1]
GH23 (3): C4K16_1969 [AZD72339.1]; C4K16_1080 [AZD71459.1]; C4K16_4409 [AZD74755.1]
GH23+CBM50+CBM50 (1): C4K16_2724 [AZD73084.1]
GH39 (1): C4K16_5358 [AZD75687.1]
GH50 (1): C4K16_1311 [AZD71688.1]
GH68 (1): C4K16_5061 [AZD75397.1]
GH73 (1): C4K16_1615 [AZD71990.1]
GH77 (1): C4K16_2855 [AZD73215.1]
GH102 (1): C4K16_5841 [AZD76156.1]
GH103 (2): C4K16_5502 [AZD75827.1]; C4K16_5509 [AZD75834.1]
GH104 (1): C4K16_6136 [AZD76451.1]
GH186 (2): C4K16_0430 [AZD70819.1]; C4K16_1121 [AZD71500.1]
GHnc (3): C4K16_3831 [AZD74188.1]; C4K16_2988 [AZD73348.1]; C4K16_1818 [AZD72189.1]
GT2 (11): C4K16_4433 [AZD74779.1]; C4K16_4957 [AZD75294.1]; C4K16_3192 [AZD73552.1]; C4K16_1038 [AZD71417.1]; C4K16_2977 [AZD73337.1]; C4K16_0494 [AZD70883.1]; C4K16_2978 [AZD73338.1]; C4K16_3024 [AZD73384.1]; C4K16_0431 [AZD70820.1]; C4K16_5354 [AZD75683.1]; C4K16_0189 [AZD70581.1]
GT2+GT2 (2): C4K16_1626 [AZD72001.1]; C4K16_1618 [AZD71993.1]
GT4 (14): C4K16_5357 [AZD75686.1]; C4K16_4834 [AZD75171.1]; C4K16_0957 [AZD71336.1]; C4K16_6248 [AZD76563.1]; C4K16_6255 [AZD76570.1]; C4K16_6256 [AZD76571.1]; C4K16_0535 [AZD70924.1]; C4K16_5359 [AZD75688.1]; C4K16_6257 [AZD76572.1]; C4K16_0530 [AZD70919.1]; C4K16_2980 [AZD73340.1]; C4K16_6249 [AZD76564.1]; C4K16_0524 [AZD70913.1]; C4K16_5360 [AZD75689.1]
GT4+GT4+GT2 (1): C4K16_0007 [AZD70405.1]
GT5 (1): C4K16_2857 [AZD73217.1]
GT9 (2): C4K16_0522 [AZD70911.1]; C4K16_0523 [AZD70912.1]
GT19 (1): C4K16_1195 [AZD71574.1]
GT28 (1): C4K16_5111 [AZD75447.1]
GT30 (1): C4K16_0547 [AZD70936.1]
GT35 (1): C4K16_0407 [AZD70796.1]
GT51 (4): C4K16_5315 [AZD75644.1]; C4K16_5905 [AZD76220.1]; C4K16_0462 [AZD70851.1]; C4K16_0694 [AZD71081.1]
GT73 (1): C4K16_5719 (fragment) [AZD76034.1]
GT83 (2): C4K16_3026 [AZD73386.1]; C4K16_3021 [AZD73381.1]
GT104 (1): C4K16_4386 [AZD74732.1]
GT119 (2): C4K16_5112 [AZD75448.1]; C4K16_5510 [AZD75835.1]
GT121 (2): C4K16_0537 [AZD70926.1]; C4K16_2979 [AZD73339.1]
GTnc (4): C4K16_0533 [AZD70922.1]; C4K16_3378 [AZD73738.1]; C4K16_0009 [AZD70407.1]; C4K16_1630 [AZD72005.1]
PL5 (1): C4K16_1032 [AZD71411.1]
PL7 (1): C4K16_5829 [AZD76144.1]
CE4 (1): C4K16_4494 [AZD74840.1]
CE4+GH153 (1): C4K16_0188 [AZD70580.1]
CE9 (1): C4K16_1086 [AZD71465.1]
CE11 (1): C4K16_5105 [AZD75441.1]
AA10 (2): C4K16_2067 [AZD72428.1]; C4K16_3352 [AZD73712.1]
AA10+CBM73 (1): C4K16_5214 [AZD75549.1]
CBM48+GH13 (3): C4K16_2856 [AZD73216.1]; C4K16_2848 [AZD73208.1]; C4K16_2852 [AZD73212.1]
CBM50 (4): C4K16_1213 [AZD71592.1]; C4K16_0027 [AZD70425.1]; C4K16_0575 [AZD70964.1]; C4K16_0320 [AZD70711.1]